A KEGG organism pathway
Organism: Brachybacterium halotolerans subsp. kimchii (Prokaryotes > Bacteria > Actinomycetota > Brachybacterium)
Projected from a reference pathway through KEGG orthologs, so not all of it need apply to this organism.

[Reaction sequence 1]
(1) UDP-glucose <=> UDP-alpha-D-galactose (R00291, EC 5.1.3.2). Catalysed by UDP-glucose 4-epimerase: galE (Bra3105_05745).
(2) UDP-alpha-D-galactose <=> UDP-alpha-D-galactofuranose (R00505, EC 5.4.99.9). Catalysed by UDP-galactopyranose mutase: glf (Bra3105_17415).

[Further reactions]
* alpha-D-Galactose => alpha-D-Galactose 1-phosphate. ATP + alpha-D-Galactose <=> ADP + alpha-D-Galactose 1-phosphate (R01092, EC 2.7.1.6). Catalysed by galactokinase: galK (Bra3105_15790).
* Lactose => alpha-D-Glucose + D-Galactose. Lactose + H2O <=> alpha-D-Glucose + D-Galactose (R01678, EC 3.2.1.23). Catalysed by beta-galactosidase: Bra3105_07685.
* alpha-D-Glucose <=> alpha-D-Glucose 6-phosphate. ATP + alpha-D-Glucose <=> ADP + alpha-D-Glucose 6-phosphate (R01786, EC 2.7.1.2). Catalysed by glucokinase: Bra3105_16660, Bra3105_03275.
* Galactan => D-Galactose. Galactan + H2O <=> D-Galactose + Galactan (R01105, EC 3.2.1.23). Catalysed by beta-galactosidase: Bra3105_07685; beta-galactosidase: Bra3105_13725.
* alpha-D-Galactosyl-(1->3)-1D-myo-inositol <=> D-Galactose + myo-Inositol. alpha-D-Galactosyl-(1->3)-1D-myo-inositol + H2O <=> myo-Inositol + D-Galactose (R01194, EC 3.2.1.22). Catalysed by alpha-galactosidase: melA (Bra3105_17320), melA (Bra3105_11765).
* Raffinose => Sucrose. Raffinose + H2O <=> D-Galactose + Sucrose (R01103, EC 3.2.1.22). Catalysed by alpha-galactosidase: melA.
* Sucrose => D-Glucose + D-Fructose. Sucrose + H2O <=> D-Fructose + D-Glucose (R00801, EC 3.2.1.20). Catalysed by alpha-glucosidase: Bra3105_12045.
* Melibiose => D-Galactose + D-Glucose. Melibiose + H2O <=> D-Galactose + D-Glucose (R01101, EC 3.2.1.22). Catalysed by alpha-galactosidase: melA.
* Stachyose => D-Galactose + Raffinose. Stachyose + H2O <=> Raffinose + D-Galactose (R03634, EC 3.2.1.22). Catalysed by alpha-galactosidase: melA.
* D-Gal alpha 1->6D-Gal alpha 1->6D-Glucose => Melibiose + D-Galactose. D-Gal alpha 1->6D-Gal alpha 1->6D-Glucose + H2O <=> D-Galactose + Melibiose (R05549, EC 3.2.1.22). Catalysed by alpha-galactosidase: melA.
* D-Glucose 1-phosphate <=> UDP-glucose. UTP + D-Glucose 1-phosphate <=> Diphosphate + UDP-glucose (R00289, EC 2.7.7.9). Catalysed by UTP--glucose-1-phosphate uridylyltransferase: Bra3105_01620.
* D-Glucose 1-phosphate <=> alpha-D-Glucose 6-phosphate (R00959, EC 5.4.2.2). Catalysed by phosphoglucomutase: pgm (Bra3105_07965).
* 3-beta-D-Galactosyl-sn-glycerol <=> Glycerol + D-Galactose. 3-beta-D-Galactosyl-sn-glycerol + H2O <=> D-Galactose + Glycerol (R01104, EC 3.2.1.22). Catalysed by alpha-galactosidase: melA.
* Epimelibiose <=> D-Mannose + D-Galactose. Epimelibiose + H2O <=> D-Mannose + D-Galactose (R01329, EC 3.2.1.22). Catalysed by alpha-galactosidase: melA.
* Melibiitol <=> D-Sorbitol + D-Galactose. Melibiitol + H2O <=> D-Sorbitol + D-Galactose (R02926, EC 3.2.1.22). Catalysed by alpha-galactosidase: melA.

Name of this pathway: Galactose metabolism - Brachybacterium halotolerans subsp. kimchii
KEGG pathway bhh00052
Class: Metabolism > Carbohydrate metabolism

[Modules complete in this genome]
* UDP-Galf biosynthesis, UDP-Glc => UDP-Galf (M01004)
